Organism: Thermomonas haemolytica. Proteins placed by automatic annotation (unreviewed entries).

Sub-pathway: L-valine from pyruvate
Step 4 of 4: branched-chain-amino-acid transaminase (EC 2.6.1.42). Genes: EDC34_10541 (A0A4R3N595)
  L-isoleucine + 2-oxoglutarate = (S)-3-methyl-2-oxopentanoate + L-glutamate [RHEA:24801]
  L-valine + 2-oxoglutarate = 3-methyl-2-oxobutanoate + L-glutamate [RHEA:24813]
  L-leucine + 2-oxoglutarate = 4-methyl-2-oxopentanoate + L-glutamate [RHEA:18321]

Pathway: L-valine biosynthesis (amino-acid biosynthesis) in Thermomonas haemolytica.
